Target: Dhx40
Organism: Mus musculus (translated from human by orthology)
Identifier: Q6PE54
Protein name: Probable ATP-dependent RNA helicase DHX40

Regulation collected from pathway and interaction resources:
Hif1a (Hypoxia-inducible factor 1-alpha) regulates transcription of Dhx40 [HOCOMOCO, HTRIdb, PAZAR, DoRothEA confidence C; PMID 19828020]